Organism: Fusarium duplospermum. Proteins placed by automatic annotation (unreviewed entries).

Member: tRNA 4-demethylwyosine synthase (AdoMet-dependent) (EC 4.1.3.44). Genes: CEP54_008012 (A0A428PYI4)
  N(1)-methylguanosine(37) in tRNA(Phe) + pyruvate + S-adenosyl-L-methionine = 4-demethylwyosine(37) in tRNA(Phe) + 5'-deoxyadenosine + L-methionine + CO2 + H2O [RHEA:36347]
Member: tRNA(Phe) (4-demethylwyosine(37)-C(7)) aminocarboxypropyltransferase (EC 2.5.1.114). Genes: CEP54_004984 (A0A428QEX2)
  4-demethylwyosine(37) in tRNA(Phe) + S-adenosyl-L-methionine = 4-demethyl-7-[(3S)-3-amino-3-carboxypropyl]wyosine(37) in tRNA(Phe) + S-methyl-5'-thioadenosine + H(+) [RHEA:36355]
Member: tRNA(Phe) [7-(3-amino-3-carboxypropyl)wyosine(37)-O]-methyltransferase (EC 2.1.1.290); tRNA(Phe) {7-[3-amino-3-(methoxycarbonyl)propyl]wyosine(37)-N}-methoxycarbonyltransferase (EC 2.3.1.231). Genes: CEP54_006184 (A0A428Q8I8)
  7-[(3S)-3-amino-3-carboxypropyl]wyosine(37) in tRNA(Phe) + S-adenosyl-L-methionine = 7-[(3S)-(3-amino-3-methoxycarbonyl)propyl]wyosine(37) in tRNA(Phe) + S-adenosyl-L-homocysteine [RHEA:36903]
  7-[(3S)-(3-amino-3-methoxycarbonyl)propyl]wyosine(37) in tRNA(Phe) + S-adenosyl-L-methionine + CO2 = wybutosine(37) in tRNA(Phe) + S-adenosyl-L-homocysteine + 2 H(+) [RHEA:37119]

Pathway: wybutosine-tRNA(Phe) biosynthesis (trna modification) in Fusarium duplospermum.
